(R)-mevalonate degradation in Pseudomonas deceptionensis

Class: Metabolic intermediate metabolism. Proteins placed by automatic annotation (unreviewed entries).

Sub-pathway: (S)-3-hydroxy-3-methylglutaryl-CoA from (R)-mevalonate
Step 1 of 1: hydroxymethylglutaryl-CoA reductase (EC 1.1.1.88). Genes: SAMN04489800_3187 (A0A0J6G6B8)
  (R)-mevalonate + 2 NAD(+) + CoA = (3S)-3-hydroxy-3-methylglutaryl-CoA + 2 NADH + 2 H(+) [RHEA:14833]
